FAD biosynthesis in Lactobacillus psittaci DSM 15354

Class: Cofactor biosynthesis. Proteins placed by automatic annotation (unreviewed entries).

Sub-pathway: FAD from FMN
Step 1 of 1: FAD synthase (EC 2.7.7.2); riboflavin kinase (EC 2.7.1.26). Genes: FC23_GL000280 (A0A0R1S4V9)
  FMN + ATP + H(+) = FAD + diphosphate [RHEA:17237]
  riboflavin + ATP = FMN + ADP + H(+) [RHEA:14357]
